Lelliottia_amnigena_S3_bc3_testmultiplegenomes (TheMEMOLab/SalmonMicrobialGenomeAtlas_SMGA): Propanoate metabolism
Organism: Lelliottia amnigena
8 reactions and 17 genes.
The model file names no subsystems; reactions are grouped by the subsystem or pathway that their identifiers have in BiGG, VMH, KEGG or MetaCyc, so a group may be only a fragment of its pathway.

1. Propionyladenylate CoA propionyltransferase, EC 6.2.1.1, 6.2.1.17
   CoA + Propinol adenylate -> H+ + AMP + Propanoyl-CoA  (cytosol)
   Genes: Lelliottia_amnigena_S3_bc3__testmultiplegenomes.RAST.CDS.2846

2. propanoyl CoA phosphate propanoyltransferase, EC 2.3.1.-, 2.3.1.222, 2.3.1.8
   Phosphate + Propanoyl-CoA <-> CoA + Propanoyl phosphate  (cytosol)
   Genes: Lelliottia_amnigena_S3_bc3__testmultiplegenomes.RAST.CDS.1040

3. ATP propanoate phosphotransferase, EC 2.7.2.1, 2.7.2.15
   ATP + Propionate (n-C3:0) <-> ADP + Propanoyl phosphate  (cytosol)
   Genes: Lelliottia_amnigena_S3_bc3__testmultiplegenomes.RAST.CDS.1859

4. propanoyl CoA formate C propanoyltransferase, EC 2.3.1.-, 2.3.1.54
   CoA + 2-Oxobutanoate <-> Formate + Propanoyl-CoA  (cytosol)
   Genes: (Lelliottia_amnigena_S3_bc3__testmultiplegenomes.RAST.CDS.1858 or Lelliottia_amnigena_S3_bc3__testmultiplegenomes.RAST.CDS.4027 or Lelliottia_amnigena_S3_bc3__testmultiplegenomes.RAST.CDS.3931) or Lelliottia_amnigena_S3_bc3__testmultiplegenomes.RAST.CDS.1858

5. glycerone phosphate phosphate lyase methylglyoxal forming, EC 4.2.3.3
   Dihydroxyacetone phosphate -> Phosphate + Methylglyoxal  (cytosol)
   Genes: Lelliottia_amnigena_S3_bc3__testmultiplegenomes.RAST.CDS.4089

6. R02528, EC 1.1.1.-
   H+ + NADPH + Methylglyoxal <-> NADP+ + Acetol cytosol  (cytosol)
   Genes: Lelliottia_amnigena_S3_bc3__testmultiplegenomes.RAST.CDS.1744

7. Propane 1 3 diol NAD plus 1 oxidoreductase, EC 1.1.1.1, 1.1.1.202
   H+ + NADH + Propanal <-> NAD+ + 1-Propanol  (cytosol)
   Genes: Lelliottia_amnigena_S3_bc3__testmultiplegenomes.RAST.CDS.377 or Lelliottia_amnigena_S3_bc3__testmultiplegenomes.RAST.CDS.1956 or Lelliottia_amnigena_S3_bc3__testmultiplegenomes.RAST.CDS.2699 or Lelliottia_amnigena_S3_bc3__testmultiplegenomes.RAST.CDS.4396 or Lelliottia_amnigena_S3_bc3__testmultiplegenomes.RAST.CDS.4395

8. 2S 3R 3 Hydroxybutane 1 2 3 tricarboxylate hydro lyase, EC 4.2.1.99
   Methylisocitrate <-> H2O + Cis-2-Methylaconitate  (cytosol)
   Genes: Lelliottia_amnigena_S3_bc3__testmultiplegenomes.RAST.CDS.264 or Lelliottia_amnigena_S3_bc3__testmultiplegenomes.RAST.CDS.3281 or Lelliottia_amnigena_S3_bc3__testmultiplegenomes.RAST.CDS.266 or Lelliottia_amnigena_S3_bc3__testmultiplegenomes.RAST.CDS.265

Genes: Lelliottia_amnigena_S3_bc3__testmultiplegenomes.RAST.CDS.1040, Lelliottia_amnigena_S3_bc3__testmultiplegenomes.RAST.CDS.2846, Lelliottia_amnigena_S3_bc3__testmultiplegenomes.RAST.CDS.4089, Lelliottia_amnigena_S3_bc3__testmultiplegenomes.RAST.CDS.1859, Lelliottia_amnigena_S3_bc3__testmultiplegenomes.RAST.CDS.377, Lelliottia_amnigena_S3_bc3__testmultiplegenomes.RAST.CDS.1956, Lelliottia_amnigena_S3_bc3__testmultiplegenomes.RAST.CDS.2699, Lelliottia_amnigena_S3_bc3__testmultiplegenomes.RAST.CDS.4396, Lelliottia_amnigena_S3_bc3__testmultiplegenomes.RAST.CDS.4395, Lelliottia_amnigena_S3_bc3__testmultiplegenomes.RAST.CDS.1744, Lelliottia_amnigena_S3_bc3__testmultiplegenomes.RAST.CDS.264, Lelliottia_amnigena_S3_bc3__testmultiplegenomes.RAST.CDS.3281, Lelliottia_amnigena_S3_bc3__testmultiplegenomes.RAST.CDS.266, Lelliottia_amnigena_S3_bc3__testmultiplegenomes.RAST.CDS.265, Lelliottia_amnigena_S3_bc3__testmultiplegenomes.RAST.CDS.1858, Lelliottia_amnigena_S3_bc3__testmultiplegenomes.RAST.CDS.4027, Lelliottia_amnigena_S3_bc3__testmultiplegenomes.RAST.CDS.3931